Pathway: Pentose and glucuronate interconversions - Paenarthrobacter ureafaciens
KEGG pathway pue00040
Organism: Paenarthrobacter ureafaciens (Prokaryotes > Bacteria > Actinomycetota > Paenarthrobacter)
The steps and any description are KEGG's general ones. This genome's genes are matched to them by orthology.
Class: Metabolism > Carbohydrate metabolism

[Glucuronate degradation, glucuronate => pyruvate + glyceraldehyde-3P (module M00061, complete in this genome)]
(1) D-Glucuronate <=> D-Fructuronate (R01482, EC 5.3.1.12). Catalysed by glucuronate isomerase: uxaC (FV140_02770).
(2) D-Fructuronate <=> D-Mannonate. D-Mannonate + NAD+ <=> D-Fructuronate + NADH + H+ (R02454, EC 1.1.1.57). Catalysed by fructuronate reductase: FV140_02775.
(3) D-Mannonate <=> 2-Dehydro-3-deoxy-D-gluconate. D-Mannonate <=> 2-Dehydro-3-deoxy-D-gluconate + H2O (R05606, EC 4.2.1.8). Catalysed by mannonate dehydratase: FV140_02780.
(4) 2-Dehydro-3-deoxy-D-gluconate <=> 2-Dehydro-3-deoxy-6-phospho-D-gluconate. ATP + 2-Dehydro-3-deoxy-D-gluconate <=> ADP + 2-Dehydro-3-deoxy-6-phospho-D-gluconate (R01541, EC 2.7.1.45). Catalysed by 2-dehydro-3-deoxygluconokinase: FV140_09550, FV140_21155.
(5) 2-Dehydro-3-deoxy-6-phospho-D-gluconate <=> Pyruvate + D-Glyceraldehyde 3-phosphate. 2-Dehydro-3-deoxy-6-phospho-D-gluconate <=> D-Glyceraldehyde 3-phosphate + Pyruvate (R05605, EC 4.1.2.14). Catalysed by 2-dehydro-3-deoxyphosphogluconate aldolase / (4S)-4-hydroxy-2-oxoglutarate aldolase: FV140_09555, FV140_21150, FV140_21480.

[Further reactions]
D-Glucose 1-phosphate => UDP-glucose. UTP + D-Glucose 1-phosphate <=> Diphosphate + UDP-glucose (R00289, EC 2.7.7.9). Catalysed by UTP--glucose-1-phosphate uridylyltransferase: galU (FV140_15620).
D-Galacturonate <=> D-Tagaturonate (R01983, EC 5.3.1.12). Catalysed by glucuronate isomerase: uxaC.
L-Xylulose <=> L-Xylulose 1-phosphate. ATP + L-Xylulose <=> ADP + L-Xylulose 1-phosphate (R01902, EC 2.7.1.5). Catalysed by rhamnulokinase: FV140_19335.
L-Xylulose <=> L-Lyxose (R01906, EC 5.3.1.-). Catalysed by L-rhamnose isomerase / sugar isomerase: rhaI (FV140_19325).
2,5-Dioxopentanoate => 2-Oxoglutarate. 2,5-Dioxopentanoate + NAD+ + H2O <=> 2-Oxoglutarate + NADH + H+ (R11768, EC 1.2.1.-). Catalysed by alpha-ketoglutaric semialdehyde dehydrogenase: FV140_05570.
D-Xylose <=> D-Xylulose (R01432, EC 5.3.1.5). Catalysed by xylose isomerase: xylA (FV140_19270).
Xylitol => D-Xylose. Xylitol + Oxygen <=> D-Xylose + Hydrogen peroxide (R07152, EC 1.1.3.41). Catalysed by alditol oxidase: FV140_00250.
D-Ribulose 5-phosphate <=> D-Xylulose 5-phosphate (R01529, EC 5.1.3.1). Catalysed by ribulose-phosphate 3-epimerase: rpe (FV140_08965).
D-Ribulose <=> D-Ribulose 5-phosphate. ATP + D-Ribulose <=> ADP + D-Ribulose 5-phosphate (R01526, EC 2.7.1.16). Catalysed by L-ribulokinase: araB (FV140_19295).
L-Arabinose <=> L-Ribulose (R01761, EC 5.3.1.4). Catalysed by L-arabinose isomerase: araA (FV140_19305).
L-Ribulose <=> L-Ribulose 5-phosphate. ATP + L-Ribulose <=> ADP + L-Ribulose 5-phosphate (R02439, EC 2.7.1.16). Catalysed by L-ribulokinase: araB.
L-Ribulose 5-phosphate <=> D-Xylulose 5-phosphate (R05850, EC 5.1.3.4). Catalysed by L-ribulose-5-phosphate 4-epimerase: FV140_19300.

[Modules complete in this genome]
Glucuronate degradation, glucuronate => pyruvate + glyceraldehyde-3P (M00061)
